Protein export - Corynebacterium epidermidicanis
KEGG pathway cei03060
Organism: Corynebacterium epidermidicanis (Prokaryotes > Bacteria > Actinomycetota > Corynebacterium)
Derived from the reference map by orthology, which does not show that the pathway is active here.
Class: Genetic Information Processing > Folding, sorting and degradation

[Genes]
  secY (CEPID_02130): protein translocase subunit secY/sec61 alpha [K03076]
  CEPID_01815: preprotein translocase, SecE subunit [K03073]
  CEPID_06755: protein translocase, SecG subunit [K03075]
  secD (CEPID_07080): protein-export membrane protein, SecD/SecF family [K03072]
  secF (CEPID_07075): protein-export membrane protein SecF [K03074]
  CEPID_07085: preprotein translocase, YajC subunit [K03210]
  CEPID_12690: preprotein translocase subunit [K03217]
  CEPID_11835: membrane protein insertase, YidC/Oxa1 family, C-terminal domain [K03217]
  secA1 (CEPID_03285): preprotein translocase, SecA subunit [K03070; EC 7.4.2.8]
  secA2 (CEPID_06120): protein translocase subunit secA [K03070; EC 7.4.2.8]
  ffh (CEPID_07945): signal recognition particle subunit FFH/SRP54 (srp54) [K03106; EC 3.6.5.4]
  CEPID_01170: Bacterial small signal recognition particle RNA [K01983]
  CEPID_07970: signal recognition particle-docking protein FtsY [K03110]
  CEPID_06365: twin arginine-targeting protein translocase, TatA/E family [K03116]
  tatB (CEPID_04790): Sec-independent protein secretion pathway component [K03117]
  tatC (CEPID_06360): twin arginine targeting protein translocase subunit TatC [K03118]
  lepB (CEPID_07870): signal peptidase I [K03100; EC 3.4.21.89]
  CEPID_08265: lipoprotein signal peptidase [K03101; EC 3.4.23.36]
  CEPID_01190: signal peptidase I [K13280; EC 3.4.21.89]
